Pathway: Glycolysis / Gluconeogenesis - Nocardiopsis changdeensis
KEGG pathway ncg00010
Organism: Nocardiopsis changdeensis (Prokaryotes > Bacteria > Actinomycetota > Nocardiopsis)
Projected from a reference pathway through KEGG orthologs, so not all of it need apply to this organism.
Class: Metabolism > Carbohydrate metabolism

Glycolysis is the process of converting glucose into pyruvate and generating small amounts of ATP (energy) and NADH (reducing power). It is a central pathway that produces important precursor metabolites: six-carbon compounds of glucose-6P and fructose-6P and three-carbon compounds of glycerone-P, glyceraldehyde-3P, glycerate-3P, phosphoenolpyruvate, and pyruvate. Acetyl-CoA, another important precursor metabolite, is produced by oxidative decarboxylation of pyruvate. When the enzyme genes of this pathway are examined in completely sequenced genomes, the reaction steps of three-carbon compounds from glycerone-P to pyruvate form a conserved core module, which is found in almost all organisms and which sometimes contains operon structures in bacterial genomes. Gluconeogenesis is a synthesis pathway of glucose from noncarbohydrate precursors. It is essentially a reversal of glycolysis with minor variations of alternative paths.

[Glycolysis (Embden-Meyerhof pathway), glucose => pyruvate (module M00001, complete in this genome)]
1) alpha-D-Glucose => alpha-D-Glucose 6-phosphate. ATP + alpha-D-Glucose <=> ADP + alpha-D-Glucose 6-phosphate (R01786, EC 2.7.1.2). Catalysed by glucokinase: KGD84_27980, KGD84_09525. Alternatively: Polyphosphate + alpha-D-Glucose <=> Polyphosphate + alpha-D-Glucose 6-phosphate (R02189, EC 2.7.1.63). Catalysed by polyphosphate glucokinase: KGD84_21035.
2) alpha-D-Glucose 6-phosphate <=> D-Fructose 6-phosphate (R13199, EC 5.3.1.9). Catalysed by glucose-6-phosphate isomerase: pgi (KGD84_12200).
3) D-Fructose 6-phosphate => D-Fructose 1,6-bisphosphate. ATP + D-Fructose 6-phosphate <=> ADP + D-Fructose 1,6-bisphosphate (R00756, EC 2.7.1.11). Catalysed by ATP-dependent phosphofructokinase / diphosphate-dependent phosphofructokinase: KGD84_09570.
4) D-Fructose 1,6-bisphosphate <=> Glycerone phosphate + D-Glyceraldehyde 3-phosphate (R01068, EC 4.1.2.13). Catalysed by fructose-bisphosphate aldolase, class II: fbaA (KGD84_30815).
5) Glycerone phosphate <=> D-Glyceraldehyde 3-phosphate. D-Glyceraldehyde 3-phosphate <=> Glycerone phosphate (R01015, EC 5.3.1.1). Catalysed by triosephosphate isomerase (TIM): tpiA (KGD84_10155).
6) D-Glyceraldehyde 3-phosphate <=> 3-Phospho-D-glyceroyl phosphate. D-Glyceraldehyde 3-phosphate + Orthophosphate + NAD+ <=> 3-Phospho-D-glyceroyl phosphate + NADH + H+ (R01061, EC 1.2.1.12). Catalysed by glyceraldehyde 3-phosphate dehydrogenase (phosphorylating): gap (KGD84_10145).
7) 3-Phospho-D-glyceroyl phosphate <=> 3-Phospho-D-glycerate. ATP + 3-Phospho-D-glycerate <=> ADP + 3-Phospho-D-glyceroyl phosphate (R01512, EC 2.7.2.3). Catalysed by phosphoglycerate kinase: KGD84_10150.
8) 3-Phospho-D-glycerate <=> 2-Phospho-D-glycerate. 2-Phospho-D-glycerate <=> 3-Phospho-D-glycerate (R01518, EC 5.4.2.11). Catalysed by 2,3-bisphosphoglycerate-dependent phosphoglycerate mutase: KGD84_02970.
9) 2-Phospho-D-glycerate <=> Phosphoenolpyruvate. 2-Phospho-D-glycerate <=> Phosphoenolpyruvate + H2O (R00658, EC 4.2.1.11). Catalysed by enolase 1/2/3: eno (KGD84_27400).
10) Phosphoenolpyruvate => Pyruvate. ATP + Pyruvate <=> ADP + Phosphoenolpyruvate (R00200, EC 2.7.1.40). Catalysed by pyruvate kinase: pyk (KGD84_22655).

[Gluconeogenesis, oxaloacetate => fructose-6P (module M00003, complete in this genome)]
1) Oxaloacetate => Phosphoenolpyruvate. GTP + Oxaloacetate <=> GDP + Phosphoenolpyruvate + CO2 (R00431, EC 4.1.1.32). Catalysed by phosphoenolpyruvate carboxykinase (GTP): KGD84_03970. Alternatively: ITP + Oxaloacetate <=> IDP + Phosphoenolpyruvate + CO2 (R00726, EC 4.1.1.32). Catalysed by phosphoenolpyruvate carboxykinase (GTP): KGD84_03970.
2) Phosphoenolpyruvate <=> 2-Phospho-D-glycerate. Reaction R00658 (eno), as in step 9 of module M00001.
3) 2-Phospho-D-glycerate <=> 3-Phospho-D-glycerate. Reaction R01518 (KGD84_02970), as in step 8 of module M00001.
4) 3-Phospho-D-glycerate <=> 3-Phospho-D-glyceroyl phosphate. Reaction R01512 (KGD84_10150), as in step 7 of module M00001.
5) 3-Phospho-D-glyceroyl phosphate <=> D-Glyceraldehyde 3-phosphate. Reaction R01061 (gap), as in step 6 of module M00001.
6) D-Glyceraldehyde 3-phosphate <=> Glycerone phosphate. Reaction R01015 (tpiA), as in step 5 of module M00001.
7) Glycerone phosphate + D-Glyceraldehyde 3-phosphate <=> D-Fructose 1,6-bisphosphate. Reaction R01068 (fbaA), as in step 4 of module M00001.
8) D-Fructose 1,6-bisphosphate => D-Fructose 6-phosphate. D-Fructose 1,6-bisphosphate + H2O <=> D-Fructose 6-phosphate + Orthophosphate (R00762, EC 3.1.3.11). Catalysed by fructose-1,6-bisphosphatase II: glpX (KGD84_27135).

[Pyruvate oxidation, pyruvate => acetyl-CoA (module M00307, complete in this genome)]
1) Pyruvate + Thiamin diphosphate => 2-(alpha-Hydroxyethyl)thiamine diphosphate. Pyruvate + Thiamin diphosphate <=> 2-(alpha-Hydroxyethyl)thiamine diphosphate + CO2 (R00014, EC 1.2.4.1). Catalysed by pyruvate dehydrogenase E1 component subunit alpha: pdhA (KGD84_31325); pyruvate dehydrogenase E1 component subunit beta: KGD84_31330.
2) 2-(alpha-Hydroxyethyl)thiamine diphosphate + Enzyme N6-(lipoyl)lysine <=> [Dihydrolipoyllysine-residue acetyltransferase] S-acetyldihydrolipoyllysine + Thiamin diphosphate (R03270, EC 1.2.4.1). Catalysed by pyruvate dehydrogenase E1 component subunit alpha: pdhA; pyruvate dehydrogenase E1 component subunit beta: KGD84_31330.
3) [Dihydrolipoyllysine-residue acetyltransferase] S-acetyldihydrolipoyllysine <=> Acetyl-CoA + Enzyme N6-(dihydrolipoyl)lysine. Acetyl-CoA + Enzyme N6-(dihydrolipoyl)lysine <=> CoA + [Dihydrolipoyllysine-residue acetyltransferase] S-acetyldihydrolipoyllysine (R02569, EC 2.3.1.12). Catalysed by pyruvate dehydrogenase E2 component (dihydrolipoyllysine-residue acetyltransferase): KGD84_31335, sucB (KGD84_09340).
Alternative to steps 1-3: Pyruvate => Acetyl-CoA. Pyruvate + CoA + NAD+ <=> Acetyl-CoA + CO2 + NADH + H+ (R00209, EC 1.2.1.104). Catalysed by pyruvate dehydrogenase E1 component subunit alpha: pdhA; pyruvate dehydrogenase E1 component subunit beta: KGD84_31330; dihydrolipoyl dehydrogenase: lpdA (KGD84_01135), lpdA (KGD84_09345); pyruvate dehydrogenase E2 component (dihydrolipoyllysine-residue acetyltransferase): KGD84_31335, sucB. Alternatively: 2 Reduced ferredoxin + Acetyl-CoA + CO2 + 2 H+ <=> 2 Oxidized ferredoxin + Pyruvate + CoA (R01196, EC 1.2.7.11). Catalysed by 2-oxoglutarate/2-oxoacid ferredoxin oxidoreductase subunit alpha: KGD84_28350; 2-oxoglutarate/2-oxoacid ferredoxin oxidoreductase subunit beta: KGD84_28355.
4) Enzyme N6-(dihydrolipoyl)lysine <=> Enzyme N6-(lipoyl)lysine. Enzyme N6-(dihydrolipoyl)lysine + NAD+ <=> Enzyme N6-(lipoyl)lysine + NADH + H+ (R07618, EC 1.8.1.4). Catalysed by dihydrolipoyl dehydrogenase: lpdA.

[Further reactions]
alpha-D-Glucose <=> beta-D-Glucose (R01602, EC 5.1.3.3). Catalysed by aldose 1-epimerase: KGD84_23130.
beta-D-Glucose => beta-D-Glucose 6-phosphate. ATP + beta-D-Glucose <=> ADP + beta-D-Glucose 6-phosphate (R01600, EC 2.7.1.2). Catalysed by glucokinase: KGD84_27980, KGD84_09525.
beta-D-Glucose => beta-D-Glucose 6-phosphate. Polyphosphate + beta-D-Glucose <=> Polyphosphate + beta-D-Glucose 6-phosphate (R02187, EC 2.7.1.63). Catalysed by polyphosphate glucokinase: KGD84_21035.
alpha-D-Glucose 6-phosphate <=> beta-D-Glucose 6-phosphate (R02739, EC 5.3.1.9). Catalysed by glucose-6-phosphate isomerase: pgi.
alpha-D-Glucose 6-phosphate <=> beta-D-Fructose 6-phosphate (R02740, EC 5.3.1.9). Catalysed by glucose-6-phosphate isomerase: pgi.
D-Fructose 6-phosphate <=> D-Fructose 1,6-bisphosphate. Diphosphate + D-Fructose 6-phosphate <=> Orthophosphate + D-Fructose 1,6-bisphosphate (R00764, EC 2.7.1.90). Catalysed by ATP-dependent phosphofructokinase / diphosphate-dependent phosphofructokinase: KGD84_09570.
Pyruvate <=> Phosphoenolpyruvate. ATP + Pyruvate + Orthophosphate <=> AMP + Phosphoenolpyruvate + Diphosphate (R00206, EC 2.7.9.1). Catalysed by pyruvate, orthophosphate dikinase: KGD84_14155, ppdK (KGD84_23635).
Acetate => Acetyl-CoA. ATP + Acetate + CoA <=> AMP + Diphosphate + Acetyl-CoA (R00235, EC 6.2.1.1). Catalysed by acetyl-CoA synthetase: KGD84_16290, KGD84_25295, acs (KGD84_00490).
Acetaldehyde <=> Acetate. Acetaldehyde + NAD+ + H2O <=> Acetate + NADH + H+ (R00710, EC 1.2.1.3). Catalysed by aldehyde dehydrogenase (NAD+): KGD84_14650, KGD84_07865, KGD84_08940, KGD84_13225.
Acetaldehyde <=> Acetate. Acetaldehyde + NADP+ + H2O <=> Acetate + NADPH + H+ (R00711, EC 1.2.1.-). Catalysed by aldehyde dehydrogenase: KGD84_29050.
Ethanol <=> Acetaldehyde. Ethanol + NADP+ <=> Acetaldehyde + NADPH + H+ (R00746, EC 1.1.1.2). Catalysed by alcohol dehydrogenase (NADP+): KGD84_18360, KGD84_18725.
Ethanol <=> Acetaldehyde. Ethanol + NAD+ <=> Acetaldehyde + NADH + H+ (R00754, EC 1.1.1.1). Catalysed by S-(hydroxymethyl)glutathione dehydrogenase / alcohol dehydrogenase: KGD84_16565, KGD84_07335; alcohol dehydrogenase, propanol-preferring: KGD84_19300, KGD84_22055.
D-Glucose => alpha-D-Glucose 6-phosphate. Protein N(pi)-phospho-L-histidine + D-Glucose <=> Protein histidine + alpha-D-Glucose 6-phosphate (R02738, EC 2.7.1.199). Catalysed by sugar PTS system EIIA component: KGD84_05825.
Salicin => Salicin 6-phosphate. Protein N(pi)-phospho-L-histidine + Salicin <=> Protein histidine + Salicin 6-phosphate (R04394, EC 2.7.1.-). Catalysed by sugar PTS system EIIA component: KGD84_05825.
Arbutin => Arbutin 6-phosphate. Protein N(pi)-phospho-L-histidine + Arbutin <=> Protein histidine + Arbutin 6-phosphate (R05132, EC 2.7.1.-). Catalysed by sugar PTS system EIIA component: KGD84_05825.

[Compounds on the reference map, across all species]
Pyruvate; Acetyl-CoA; D-Glucose; Acetate; Oxaloacetate; Thiamin diphosphate; Phosphoenolpyruvate; Acetaldehyde; D-Fructose 6-phosphate; D-Glucose 1-phosphate; Glycerone phosphate; D-Glyceraldehyde 3-phosphate; (S)-Lactate; 3-Phospho-D-glycerate; beta-D-Glucose; 3-Phospho-D-glyceroyl phosphate; alpha-D-Glucose; D-Fructose 1,6-bisphosphate; Ethanol; 2-Phospho-D-glycerate; alpha-D-Glucose 6-phosphate; 2,3-Bisphospho-D-glycerate; beta-D-Glucose 6-phosphate; Salicin; 2-(alpha-Hydroxyethyl)thiamine diphosphate; Arbutin; Arbutin 6-phosphate; Salicin 6-phosphate; Enzyme N6-(lipoyl)lysine; Enzyme N6-(dihydrolipoyl)lysine; [Dihydrolipoyllysine-residue acetyltransferase] S-acetyldihydrolipoyllysine

[Modules complete in this genome]
Glycolysis, core module involving three-carbon compounds (M00002)
Gluconeogenesis, oxaloacetate => fructose-6P (M00003)
Glycolysis (Embden-Meyerhof pathway), glucose => pyruvate (M00001)
Pyruvate oxidation, pyruvate => acetyl-CoA (M00307)

[Related pathways]
Citrate cycle (TCA cycle); Pentose phosphate pathway; Starch and sucrose metabolism; Pyruvate metabolism; Propanoate metabolism; Carbon fixation by Calvin cycle
